MapMan bin: Redox homeostasis > ascorbate-based redox regulation > dehydroascorbate reductase (DHAR)
Species: Secale cereale
Database: MapMan bin assignment (PLAZA 5.0)
Identifier: 10.5.3
Parent bin: Redox homeostasis > ascorbate-based redox regulation

Genes assigned to this bin (3):
- GWHGASIY000496
- GWHGASIY000497
- GWHGASIY020843
